Cellular respiration > oxidative phosphorylation > ATP synthase complex > membrane MF0 subcomplex
Trifolium pratense, MapMan bin assignment (PLAZA 5.0)

Identifier: 2.4.6.1
Parent bin: Cellular respiration > oxidative phosphorylation > ATP synthase complex
Child terms with annotated genes: Cellular respiration > oxidative phosphorylation > ATP synthase complex > membrane MF0 subcomplex > subunit b (2); Cellular respiration > oxidative phosphorylation > ATP synthase complex > membrane MF0 subcomplex > subunit d (1); Cellular respiration > oxidative phosphorylation > ATP synthase complex > membrane MF0 subcomplex > subunit g (3); Cellular respiration > oxidative phosphorylation > ATP synthase complex > membrane MF0 subcomplex > subunit A6L (1)

Cellular respiration > oxidative phosphorylation > ATP synthase complex > membrane MF0 subcomplex > subunit b (2):
- TPR.G21214
- TPR.G39970

Cellular respiration > oxidative phosphorylation > ATP synthase complex > membrane MF0 subcomplex > subunit d (1):
TPR.G1809

Cellular respiration > oxidative phosphorylation > ATP synthase complex > membrane MF0 subcomplex > subunit g (3):
TPR.G25448, TPR.G25473, TPR.G36096

Cellular respiration > oxidative phosphorylation > ATP synthase complex > membrane MF0 subcomplex > subunit A6L (1):
TPR.G7050
